TRNA-queuosine biosynthesis in Ferrimonas aestuarii

Class: tRNA modification. Proteins placed by automatic annotation (unreviewed entries).

Member: preQ1 synthase (EC 1.7.1.13). Genes: queF (FCL42_20335, A0A4U1BFX6)
  7-aminomethyl-7-carbaguanine + 2 NADP(+) = 7-cyano-7-carbaguanine + 2 NADPH + 3 H(+) [RHEA:13409]
Member: tRNA-guanosine(34) preQ1 transglycosylase (EC 2.4.2.29). Genes: tgt (FCL42_05650, A0A4U1BPV9)
  7-aminomethyl-7-carbaguanine + guanosine(34) in tRNA = 7-aminomethyl-7-carbaguanosine(34) in tRNA + guanine [RHEA:24104]
Member: S-adenosylmethionine:tRNA ribosyltransferase-isomerase (EC 2.4.99.17). Genes: queA (FCL42_05655, A0A4U1BSV1)
  7-aminomethyl-7-carbaguanosine(34) in tRNA + S-adenosyl-L-methionine = epoxyqueuosine(34) in tRNA + adenine + L-methionine + 2 H(+) [RHEA:32155]
Member: epoxyqueuosine reductase (EC 1.17.99.6). Genes: queG (FCL42_05055, A0A4V6WMT3)
  epoxyqueuosine(34) in tRNA + AH2 = queuosine(34) in tRNA + A + H2O [RHEA:32159]
